Retinol metabolism - Bombus bifarius (two-form bumblebee)
KEGG pathway bbif00830
Organism: Bombus bifarius (two-form bumblebee) (Eukaryotes > Animals > Insects > Hymenoptera)
Projected from a reference pathway through KEGG orthologs, so not all of it need apply to this organism.
Class: Metabolism > Metabolism of cofactors and vitamins

Reactions
Retinoate => all-trans-Retinoyl-beta-glucuronide. Retinoate + UDP-glucuronate <=> all-trans-Retinoyl-beta-glucuronide + UDP (R02902, EC 2.4.1.17). Catalysed by glucuronosyltransferase: 117204226, 117204274, 117208803, 117208804, 117208805, 117208936, 117213039, 117214853, 117214855, 117214856, 117214857, 117214858, 117214860.
11-cis-Retinol => 11-cis-Retinyl palmitate. Palmitoyl-CoA + 11-cis-Retinol <=> CoA + 11-cis-Retinyl palmitate (R08381, EC 2.3.1.76). Catalysed by diacylglycerol O-acyltransferase 1: mdy (117216546).
9-cis-Retinol <=> 9-cis-Retinal. 9-cis-Retinol + NADP+ <=> 9-cis-Retinal + NADPH + H+ (R08383, EC 1.1.1.-). Catalysed by dehydrogenase/reductase SDR family member 4: 117212901; retinol dehydrogenase 12: 117210437, 117212510.
Retinol <=> Retinal. Retinol + NAD+ <=> Retinal + NADH + H+ (R02124, EC 1.1.1.1, 1.1.1.105). Catalysed by S-(hydroxymethyl)glutathione dehydrogenase / alcohol dehydrogenase: Fdh (117212188); all-trans-retinol dehydrogenase (NAD+): firl (117207176), Ldsdh1 (117211342), 117211347, 117212590, 117212605.
Retinol => Retinyl ester. Acyl-CoA + Retinol <=> CoA + Retinyl ester (R02366, EC 2.3.1.76). Catalysed by diacylglycerol O-acyltransferase 1: mdy.
Retinol <=> Retinyl palmitate. Palmitoyl-CoA + Retinol <=> CoA + Retinyl palmitate (R02367, EC 2.3.1.76). Catalysed by diacylglycerol O-acyltransferase 1: mdy.
Retinol <=> Retinal. Retinol + NADP+ <=> Retinal + NADPH + H+ (R08379, EC 1.1.1.300). Catalysed by dehydrogenase/reductase SDR family member 4: 117212901; retinol dehydrogenase 12: 117210437, 117212510; retinol dehydrogenase 13: 117213177.
